Peptidoglycan biosynthesis in Muricomes intestini

Class: Cell wall biogenesis. Proteins placed by automatic annotation (unreviewed entries).

Member: D-alanine--D-alanine ligase (EC 6.3.2.4). Genes: ddl (EDD59_13916, A0A4R3JZI1), ddl (EDD59_102201, A0A4V2USQ3)
  2 D-alanine + ATP = D-alanyl-D-alanine + ADP + phosphate + H(+) [RHEA:11224]
Member: UDP-N-acetylmuramate dehydrogenase (EC 1.3.1.98). Genes: murB (EDD59_1179, A0A4V2URG8)
  UDP-N-acetyl-alpha-D-muramate + NADP(+) = UDP-N-acetyl-3-O-(1-carboxyvinyl)-alpha-D-glucosamine + NADPH + H(+) [RHEA:12248]
Member: glutamate racemase (EC 5.1.1.3). Genes: murI (EDD59_102187, A0A4R3KG82)
  L-glutamate = D-glutamate [RHEA:12813]
Member: UDP-N-acetylmuramoyl-L-alanine--D-glutamate ligase (EC 6.3.2.9). Genes: murD (EDD59_105152, A0A4R3KCW2)
  UDP-N-acetyl-alpha-D-muramoyl-L-alanine + D-glutamate + ATP = UDP-N-acetyl-alpha-D-muramoyl-L-alanyl-D-glutamate + ADP + phosphate + H(+) [RHEA:16429]
Member: UDP-N-acetylglucosamine 1-carboxyvinyltransferase (EC 2.5.1.7). Genes: murA (EDD59_11053, A0A4V2URV7)
  phosphoenolpyruvate + UDP-N-acetyl-alpha-D-glucosamine = UDP-N-acetyl-3-O-(1-carboxyvinyl)-alpha-D-glucosamine + phosphate [RHEA:18681]
Member: UDP-N-acetylmuramate--L-alanine ligase (EC 6.3.2.8). Genes: murC (EDD59_104117, A0A4R3KDD0)
  UDP-N-acetyl-alpha-D-muramate + L-alanine + ATP = UDP-N-acetyl-alpha-D-muramoyl-L-alanine + ADP + phosphate + H(+) [RHEA:23372]
Member: UDP-N-acetylmuramoyl-L-alanyl-D-glutamate--2,6-diaminopimelate ligase (EC 6.3.2.13). Genes: murE (EDD59_12115, A0A4R3K2Y4)
  UDP-N-acetyl-alpha-D-muramoyl-L-alanyl-D-glutamate + meso-2,6-diaminopimelate + ATP = UDP-N-acetyl-alpha-D-muramoyl-L-alanyl-gamma-D-glutamyl-meso-2,6-diaminopimelate + ADP + phosphate + H(+) [RHEA:23676]
Member: peptidoglycan glycosyltransferase (EC 2.4.99.28). Genes: EDD59_10539 (A0A4V2USA0)
  [GlcNAc-(1->4)-Mur2Ac(oyl-L-Ala-gamma-D-Glu-L-Lys-D-Ala-D-Ala)](n)-di-trans,octa-cis-undecaprenyl diphosphate + beta-D-GlcNAc-(1->4)-Mur2Ac(oyl-L-Ala-gamma-D-Glu-L-Lys-D-Ala-D-Ala)-di-trans,octa-cis-undecaprenyl diphosphate = [GlcNAc-(1->4)-Mur2Ac(oyl-L-Ala-gamma-D-Glu-L-Lys-D-Ala-D-Ala)](n+1)-di-trans,octa-cis-undecaprenyl diphosphate + di-trans,octa-cis-undecaprenyl diphosphate + H(+) [RHEA:23708]
Member: UDP-N-acetylmuramoyl-tripeptide--D-alanyl-D-alanine ligase (EC 6.3.2.10). Genes: murF (EDD59_102202, A0A4R3KGT7)
  D-alanyl-D-alanine + UDP-N-acetyl-alpha-D-muramoyl-L-alanyl-gamma-D-glutamyl-meso-2,6-diaminopimelate + ATP = UDP-N-acetyl-alpha-D-muramoyl-L-alanyl-gamma-D-glutamyl-meso-2,6-diaminopimeloyl-D-alanyl-D-alanine + ADP + phosphate + H(+) [RHEA:28374]
Member: phospho-N-acetylmuramoyl-pentapeptide-transferase (EC 2.7.8.13). Genes: mraY (EDD59_105151, A0A4R3KCE4)
  UDP-N-acetyl-alpha-D-muramoyl-L-alanyl-gamma-D-glutamyl-meso-2,6-diaminopimeloyl-D-alanyl-D-alanine + di-trans,octa-cis-undecaprenyl phosphate = di-trans,octa-cis-undecaprenyl diphospho-N-acetyl-alpha-D-muramoyl-L-alanyl-D-glutamyl-meso-2,6-diaminopimeloyl-D-alanyl-D-alanine + UMP [RHEA:28386]
Member: undecaprenyldiphospho-muramoylpentapeptide beta-N-acetylglucosaminyltransferase (EC 2.4.1.227). Genes: murG (EDD59_10835, A0A4R3K8W0)
  di-trans,octa-cis-undecaprenyl diphospho-N-acetyl-alpha-D-muramoyl-L-alanyl-D-glutamyl-meso-2,6-diaminopimeloyl-D-alanyl-D-alanine + UDP-N-acetyl-alpha-D-glucosamine = di-trans,octa-cis-undecaprenyl diphospho-[N-acetyl-alpha-D-glucosaminyl-(1->4)]-N-acetyl-alpha-D-muramoyl-L-alanyl-D-glutamyl-meso-2,6-diaminopimeloyl-D-alanyl-D-alanine + UDP + H(+) [RHEA:31227]
Member: lipid II isoglutaminyl synthase (glutamine-hydrolyzing) (EC 6.3.5.13); glutaminase (EC 3.5.1.2). Genes: gatD (EDD59_10959, A0A4R3K8B0)
  beta-D-GlcNAc-(1->4)-Mur2Ac(oyl-L-Ala-gamma-D-Glu-L-Lys-D-Ala-D-Ala)-di-trans,octa-cis-undecaprenyl diphosphate + L-glutamine + ATP + H2O = beta-D-GlcNAc-(1->4)-Mur2Ac(oyl-L-Ala-D-isoglutaminyl-L-Lys-D-Ala-D-Ala)-di-trans,octa-cis-undecaprenyl diphosphate + L-glutamate + ADP + phosphate + H(+) [RHEA:57928]
  L-glutamine + H2O = L-glutamate + NH4(+) [RHEA:15889]
Member: lipid II isoglutaminyl synthase (glutamine-hydrolyzing) (EC 6.3.5.13). Genes: murT (EDD59_10958, A0A4R3K811)
  beta-D-GlcNAc-(1->4)-Mur2Ac(oyl-L-Ala-gamma-D-Glu-L-Lys-D-Ala-D-Ala)-di-trans,octa-cis-undecaprenyl diphosphate + L-glutamine + ATP + H2O = beta-D-GlcNAc-(1->4)-Mur2Ac(oyl-L-Ala-D-isoglutaminyl-L-Lys-D-Ala-D-Ala)-di-trans,octa-cis-undecaprenyl diphosphate + L-glutamate + ADP + phosphate + H(+) [RHEA:57928]
  beta-D-GlcNAc-(1->4)-Mur2Ac(oyl-L-Ala-gamma-D-Glu-L-Lys-D-Ala-D-Ala)-di-trans,octa-cis-undecaprenyl diphosphate + ATP = beta-D-GlcNAc-(1->4)-Mur2Ac(oyl-L-Ala-gamma-D-O-P-Glu-L-Lys-D-Ala-D-Ala)-di-trans,octa-cis-undecaprenyl diphosphate + ADP [RHEA:59488]
  beta-D-GlcNAc-(1->4)-Mur2Ac(oyl-L-Ala-gamma-D-O-P-Glu-L-Lys-D-Ala-D-Ala)-di-trans,octa-cis-undecaprenyl diphosphate + NH4(+) = beta-D-GlcNAc-(1->4)-Mur2Ac(oyl-L-Ala-D-isoglutaminyl-L-Lys-D-Ala-D-Ala)-di-trans,octa-cis-undecaprenyl diphosphate + phosphate + H(+) [RHEA:57932]
Other members. Genes: EDD59_14011 (A0A4R3JZK3), EDD59_10948 (A0A4R3K8A1), EDD59_101240 (A0A4R3KH87), EDD59_10953 (A0A4V2URW3)
